Organism: Sphingobium lactosutens DS20. Proteins placed by automatic annotation (unreviewed entries).

Sub-pathway: L-valine from pyruvate
Step 1 of 4: acetolactate synthase (EC 2.2.1.6). Genes: RLDS_08445 (T0HVJ4), RLDS_08455 (T0IWG7)
  2 pyruvate + H(+) = (2S)-2-acetolactate + CO2 [RHEA:25249]
Step 2 of 4: ketol-acid reductoisomerase (NADP(+)) (EC 1.1.1.86); ketol-acid reductoisomerase [NAD(P)(+)] (EC 1.1.1.383). Genes: ilvC (RLDS_08440, T0HSX3)
  (2R)-2,3-dihydroxy-3-methylbutanoate + NADP(+) = (2S)-2-acetolactate + NADPH + H(+) [RHEA:22068]
  (2R,3R)-2,3-dihydroxy-3-methylpentanoate + NADP(+) = (S)-2-ethyl-2-hydroxy-3-oxobutanoate + NADPH + H(+) [RHEA:13493]
Step 3 of 4: dihydroxy-acid dehydratase (EC 4.2.1.9). Genes: ilvD (RLDS_19125, T0IM89)
  (2R)-2,3-dihydroxy-3-methylbutanoate = 3-methyl-2-oxobutanoate + H2O [RHEA:24809]
  (2R,3R)-2,3-dihydroxy-3-methylpentanoate = (S)-3-methyl-2-oxopentanoate + H2O [RHEA:27694]
Step 4 of 4: branched-chain-amino-acid transaminase (EC 2.6.1.42). Genes: RLDS_15605 (T0HNG4)
  L-valine + 2-oxoglutarate = 3-methyl-2-oxobutanoate + L-glutamate [RHEA:24813]
  L-isoleucine + 2-oxoglutarate = (S)-3-methyl-2-oxopentanoate + L-glutamate [RHEA:24801]
  L-leucine + 2-oxoglutarate = 4-methyl-2-oxopentanoate + L-glutamate [RHEA:18321]

Pathway: L-valine biosynthesis (amino-acid biosynthesis) in Sphingobium lactosutens DS20.
